NAD(+) biosynthesis in Piedraia hortae CBS 480.64

Class: Cofactor biosynthesis. Proteins placed by automatic annotation (unreviewed entries).

Sub-pathway: nicotinate D-ribonucleotide from nicotinate
Step 1 of 1: nicotinate phosphoribosyltransferase (EC 6.3.4.21). Genes: K470DRAFT_259537 (A0A6A7BU59)
  5-phospho-alpha-D-ribose 1-diphosphate + nicotinate + ATP + H2O = nicotinate beta-D-ribonucleotide + ADP + phosphate + diphosphate [RHEA:36163]

Sub-pathway: quinolinate from L-kynurenine
Step 1 of 3: kynurenine 3-monooxygenase (EC 1.14.13.9). Genes: BNA4 (K470DRAFT_255027, A0A6A7C7G4)
  L-kynurenine + NADPH + O2 + H(+) = 3-hydroxy-L-kynurenine + NADP(+) + H2O [RHEA:20545]
Step 2 of 3: kynureninase (EC 3.7.1.3). Genes: BNA5 (K470DRAFT_259878, A0A6A7BSS5)
  3-hydroxy-L-kynurenine + H2O = 3-hydroxyanthranilate + L-alanine + H(+) [RHEA:25143]
  L-kynurenine + H2O = anthranilate + L-alanine + H(+) [RHEA:16813]
Step 3 of 3: 3-hydroxyanthranilate 3,4-dioxygenase (EC 1.13.11.6). Genes: BNA1 (K470DRAFT_259902, A0A6A7BSW7)
  3-hydroxyanthranilate + O2 = (2Z,4Z)-2-amino-3-carboxymuconate 6-semialdehyde [RHEA:17953]

Sub-pathway: nicotinate D-ribonucleotide from quinolinate
Step 1 of 1: nicotinate-nucleotide diphosphorylase (carboxylating) (EC 2.4.2.19). Genes: K470DRAFT_213452 (A0A6A7C3Q8)
  nicotinate beta-D-ribonucleotide + CO2 + diphosphate = quinolinate + 5-phospho-alpha-D-ribose 1-diphosphate + 2 H(+) [RHEA:12733]

Sub-pathway: deamido-NAD(+) from nicotinate D-ribonucleotide
Step 1 of 1: nicotinate-nucleotide adenylyltransferase (EC 2.7.7.18); nicotinamide-nucleotide adenylyltransferase (EC 2.7.7.1). Genes: K470DRAFT_254253 (A0A6A7C947)
  nicotinate beta-D-ribonucleotide + ATP + H(+) = deamido-NAD(+) + diphosphate [RHEA:22860]
  beta-nicotinamide D-ribonucleotide + ATP + H(+) = diphosphate + NAD(+) [RHEA:21360]

Sub-pathway: NAD(+) from deamido-NAD(+) (L-Gln route)
Step 1 of 1: NAD(+) synthase (glutamine-hydrolyzing) (EC 6.3.5.1). Genes: K470DRAFT_210273 (A0A6A7C7M2)
  deamido-NAD(+) + L-glutamine + ATP + H2O = L-glutamate + AMP + diphosphate + NAD(+) + H(+) [RHEA:24384]
